FMN biosynthesis in Mariprofundus micogutta

Class: Cofactor biosynthesis. Proteins placed by automatic annotation (unreviewed entries).

Sub-pathway: FMN from riboflavin (ATP route)
Step 1 of 1: riboflavin kinase (EC 2.7.1.26); FAD synthase (EC 2.7.7.2). Genes: MMIC_P0667 (A0A1L8CLE8)
  riboflavin + ATP = FMN + ADP + H(+) [RHEA:14357]
  FMN + ATP + H(+) = FAD + diphosphate [RHEA:17237]
